MapMan bin: Protein biosynthesis > ribosome biogenesis > small ribosomal subunit (SSU) > SSU processome > pre-40S ribosomal subunit nuclear assembly > MPP10 module
Species: Cardamine hirsuta
Database: MapMan bin assignment (PLAZA 5.0)
Identifier: 17.1.3.2.1.1
Parent bin: Protein biosynthesis > ribosome biogenesis > small ribosomal subunit (SSU) > SSU processome > pre-40S ribosomal subunit nuclear assembly
Child terms with annotated genes: Protein biosynthesis > ribosome biogenesis > small ribosomal subunit (SSU) > SSU processome > pre-40S ribosomal subunit nuclear assembly > MPP10 module > assembly factor (Imp3) (1); Protein biosynthesis > ribosome biogenesis > small ribosomal subunit (SSU) > SSU processome > pre-40S ribosomal subunit nuclear assembly > MPP10 module > assembly factor (Imp4) (1); Protein biosynthesis > ribosome biogenesis > small ribosomal subunit (SSU) > SSU processome > pre-40S ribosomal subunit nuclear assembly > MPP10 module > assembly factor (Mpp10) (1)

Protein biosynthesis > ribosome biogenesis > small ribosomal subunit (SSU) > SSU processome > pre-40S ribosomal subunit nuclear assembly > MPP10 module > assembly factor (Imp3) (1):
- CARHR197580

Protein biosynthesis > ribosome biogenesis > small ribosomal subunit (SSU) > SSU processome > pre-40S ribosomal subunit nuclear assembly > MPP10 module > assembly factor (Imp4) (1):
CARHR047410

Protein biosynthesis > ribosome biogenesis > small ribosomal subunit (SSU) > SSU processome > pre-40S ribosomal subunit nuclear assembly > MPP10 module > assembly factor (Mpp10) (1):
CARHR281210
